IMP biosynthesis via salvage pathway in Stecheria intestinalis

Class: Purine metabolism. Proteins placed by automatic annotation (unreviewed entries).

Sub-pathway: IMP from hypoxanthine
Step 1 of 1: hypoxanthine phosphoribosyltransferase (EC 2.4.2.8). Genes: hpt (FYJ51_12450, A0A7X2TGC8)
  IMP + diphosphate = hypoxanthine + 5-phospho-alpha-D-ribose 1-diphosphate [RHEA:17973]
  GMP + diphosphate = guanine + 5-phospho-alpha-D-ribose 1-diphosphate [RHEA:25424]
